Organism: Apilactobacillus ozensis DSM 23829 = JCM 17196. Proteins placed by automatic annotation (unreviewed entries).

Sub-pathway: phosphatidylglycerol from CDP-diacylglycerol
Step 1 of 2: CDP-diacylglycerol--glycerol-3-phosphate 1-phosphatidyltransferase (EC 2.7.8.5). Genes: FD06_GL001021 (A0A0R2AP48)
  a CDP-1,2-diacyl-sn-glycerol + sn-glycerol 3-phosphate = a 1,2-diacyl-sn-glycero-3-phospho-(1'-sn-glycero-3'-phosphate) + CMP + H(+) [RHEA:12593]

Pathway: phosphatidylglycerol biosynthesis (phospholipid metabolism) in Apilactobacillus ozensis DSM 23829 = JCM 17196.
